DNA damage response > homologous recombination repair (HR) > single-strand annealing (SSA) pathway
Solanum tuberosum, MapMan bin assignment (Mercator4 v7, UniTato)

Identifier: 13.4.5
Parent bin: DNA damage response > homologous recombination repair (HR)
Child terms with annotated genes: DNA damage response > homologous recombination repair (HR) > single-strand annealing (SSA) pathway > protein factor *(XRCC2) (9); DNA damage response > homologous recombination repair (HR) > single-strand annealing (SSA) pathway > protein factor *(RAD51B) (1); DNA damage response > homologous recombination repair (HR) > single-strand annealing (SSA) pathway > RAD51D-SSN2 regulatory module (2)

DNA damage response > homologous recombination repair (HR) > single-strand annealing (SSA) pathway > protein factor *(XRCC2) (9):
Soltu.DM.01G004710, Soltu.DM.01G004750, Soltu.DM.01G004800, Soltu.DM.01G004840, Soltu.DM.01G004880, Soltu.DM.01G004950, Soltu.DM.01G004990, Soltu.DM.S001770, Soltu.DM.S002510

DNA damage response > homologous recombination repair (HR) > single-strand annealing (SSA) pathway > protein factor *(RAD51B) (1):
Soltu.DM.11G025900

DNA damage response > homologous recombination repair (HR) > single-strand annealing (SSA) pathway > RAD51D-SSN2 regulatory module (2):
- Soltu.DM.11G016720
- Soltu.DM.11G026710
